EMBL GEMs Lactobacillus psittaci DSM 15354: Folate Metabolism
Organism: Lactobacillus psittaci DSM 15354
7 reactions and 5 genes.
The model file names no subsystems; reactions are grouped by the subsystem or pathway that their identifiers have in BiGG, VMH, KEGG or MetaCyc, so a group may be only a fragment of its pathway.

- 7,8-Dihydrofolate + NADP+ <-> NADPH + Folate in the cytosol. Dihydrofolate reductase, encoded by WP_027825667.1.
- ATP + Formate + 5,6,7,8-Tetrahydrofolate -> 10-Formyltetrahydrofolate + ADP + Phosphate in the cytosol. Formate-tetrahydrofolate ligase (EC 6.3.4.3), encoded by WP_027824667.1 or WP_027825594.1.
- H2O + 5,10-Methenyltetrahydrofolate <-> 10-Formyltetrahydrofolate + H+ in the cytosol. Methenyltetrahydrofolate cyclohydrolase (EC 3.5.4.9), encoded by WP_027824667.1 or WP_027825594.1.
- 5,10-Methylenetetrahydrofolate + NADP+ <-> 5,10-Methenyltetrahydrofolate + NADPH in the cytosol. Methylenetetrahydrofolate dehydrogenase (NADP) (EC 1.5.1.5), encoded by WP_027824667.1.
- H2O + 5,10-Methenyltetrahydrofolate -> 5-Formyltetrahydrofolate + H+ in the cytosol. Tetrahydrofolate aminomethyltransferase (EC 2.1.2.10), encoded by WP_027825218.1.
- 5-Formyltetrahydrofolate + H+ -> H2O + 5,10-Methenyltetrahydrofolate in the cytosol. Aminomethyltransferase (EC 2.1.2.10), encoded by WP_027825387.1.
- 5,10-Methylenetetrahydrofolate + NAD+ -> 5,10-Methenyltetrahydrofolate + NADH in the cytosol. Methylenetetrahydrofolate dehydrogenase  NAD (EC 1.5.1.15), encoded by WP_027824667.1.

Genes: WP_027825667.1, WP_027825387.1, WP_027824667.1, WP_027825594.1, WP_027825218.1